Pathway: Galactose metabolism - Deinococcus soli (ex Cha et al. 2016)
KEGG pathway dch00052
Organism: Deinococcus soli (ex Cha et al. 2016) (Prokaryotes > Bacteria > Deinococcota > Deinococcus)
Genes are placed on KEGG's reference pathway by orthology. The organism may not use every step.
Only part of this genome's gene assignments is listed here.
Class: Metabolism > Carbohydrate metabolism

Galactose degradation, Leloir pathway, galactose => alpha-D-glucose-1P (module M00632, complete in this genome)
(1) D-Galactose <=> alpha-D-Galactose (R10619, EC 5.1.3.3). Catalysed by aldose 1-epimerase: SY84_06890, SY84_10330.
(2) alpha-D-Galactose => alpha-D-Galactose 1-phosphate. ATP + alpha-D-Galactose <=> ADP + alpha-D-Galactose 1-phosphate (R01092, EC 2.7.1.6). Catalysed by galactokinase: SY84_01470.
(3) alpha-D-Galactose 1-phosphate + UDP-glucose <=> UDP-alpha-D-galactose + D-Glucose 1-phosphate. UDP-glucose + alpha-D-Galactose 1-phosphate <=> D-Glucose 1-phosphate + UDP-alpha-D-galactose (R00955, EC 2.7.7.12). Catalysed by UDPglucose--hexose-1-phosphate uridylyltransferase: SY84_01465.
(4) UDP-alpha-D-galactose <=> UDP-glucose. UDP-glucose <=> UDP-alpha-D-galactose (R00291, EC 5.1.3.2). Catalysed by UDP-glucose 4-epimerase: SY84_09430.

Further reactions
* D-Tagatose 6-phosphate <=> D-Tagatose 1,6-bisphosphate. D-Tagatose 6-phosphate + ATP <=> D-Tagatose 1,6-bisphosphate + ADP (R03236, EC 2.7.1.11). Catalysed by 6-phosphofructokinase 1: SY84_03385.
* D-Tagatose 6-phosphate <=> D-Tagatose 1,6-bisphosphate. CTP + D-Tagatose 6-phosphate <=> CDP + D-Tagatose 1,6-bisphosphate (R03237, EC 2.7.1.11). Catalysed by 6-phosphofructokinase 1: SY84_03385.
* D-Tagatose 6-phosphate <=> D-Tagatose 1,6-bisphosphate. UTP + D-Tagatose 6-phosphate <=> UDP + D-Tagatose 1,6-bisphosphate (R03238, EC 2.7.1.11). Catalysed by 6-phosphofructokinase 1: SY84_03385.
* D-Tagatose 6-phosphate <=> D-Tagatose 1,6-bisphosphate. ITP + D-Tagatose 6-phosphate <=> IDP + D-Tagatose 1,6-bisphosphate (R03239, EC 2.7.1.11). Catalysed by 6-phosphofructokinase 1: SY84_03385.
* alpha-D-Glucose <=> alpha-D-Glucose 6-phosphate. ATP + alpha-D-Glucose <=> ADP + alpha-D-Glucose 6-phosphate (R01786, EC 2.7.1.2). Catalysed by glucokinase: SY84_09675.
* Galactan => D-Galactose. Galactan + H2O <=> D-Galactose + Galactan (R01105, EC 3.2.1.23). Catalysed by beta-galactosidase: SY84_01455.
* alpha-D-Galactosyl-(1->3)-1D-myo-inositol <=> D-Galactose + myo-Inositol. alpha-D-Galactosyl-(1->3)-1D-myo-inositol + H2O <=> myo-Inositol + D-Galactose (R01194, EC 3.2.1.22). Catalysed by alpha-galactosidase: SY84_01460.
* Raffinose => Sucrose. Raffinose + H2O <=> D-Galactose + Sucrose (R01103, EC 3.2.1.22). Catalysed by alpha-galactosidase: SY84_01460.
* Sucrose => D-Glucose + D-Fructose. Sucrose + H2O <=> D-Fructose + D-Glucose (R00801, EC 3.2.1.20). Catalysed by alpha-glucosidase: SY84_04275, SY84_07405, SY84_15585.
* Melibiose => D-Galactose + D-Glucose. Melibiose + H2O <=> D-Galactose + D-Glucose (R01101, EC 3.2.1.22). Catalysed by alpha-galactosidase: SY84_01460.
* Stachyose => D-Galactose + Raffinose. Stachyose + H2O <=> Raffinose + D-Galactose (R03634, EC 3.2.1.22). Catalysed by alpha-galactosidase: SY84_01460.
* D-Gal alpha 1->6D-Gal alpha 1->6D-Glucose => Melibiose + D-Galactose. D-Gal alpha 1->6D-Gal alpha 1->6D-Glucose + H2O <=> D-Galactose + Melibiose (R05549, EC 3.2.1.22). Catalysed by alpha-galactosidase: SY84_01460.
* D-Glucose 1-phosphate <=> alpha-D-Glucose 6-phosphate (R00959, EC 5.4.2.2). Catalysed by phosphoglucomutase: SY84_11880.
* 3-beta-D-Galactosyl-sn-glycerol <=> Glycerol + D-Galactose. 3-beta-D-Galactosyl-sn-glycerol + H2O <=> D-Galactose + Glycerol (R01104, EC 3.2.1.22). Catalysed by alpha-galactosidase: SY84_01460.
* Epimelibiose <=> D-Mannose + D-Galactose. Epimelibiose + H2O <=> D-Mannose + D-Galactose (R01329, EC 3.2.1.22). Catalysed by alpha-galactosidase: SY84_01460.
* Melibiitol <=> D-Sorbitol + D-Galactose. Melibiitol + H2O <=> D-Sorbitol + D-Galactose (R02926, EC 3.2.1.22). Catalysed by alpha-galactosidase: SY84_01460.

Modules complete in this genome
* Galactose degradation, Leloir pathway, galactose => alpha-D-glucose-1P (M00632)
* UDP-Gal biosynthesis, Gal => UDP-Gal (M00554)
